Organism: Actinoplanes digitatis. Proteins placed by automatic annotation (unreviewed entries).

Sub-pathway: FAD from FMN
Step 1 of 1: FAD synthase (EC 2.7.7.2); riboflavin kinase (EC 2.7.1.26). Genes: BJ971_000990 (A0A7W7HTC1)
  FMN + ATP + H(+) = FAD + diphosphate [RHEA:17237]
  riboflavin + ATP = FMN + ADP + H(+) [RHEA:14357]

Pathway: FAD biosynthesis (cofactor biosynthesis) in Actinoplanes digitatis.
